# XCR1
Organism: Gallus gallus

Ligands in cell-cell communication lists:
1. XCL1: listed by ConnectomeDB2025; inferred from the human pair; PMID 11446740, 9632725